Tetrahydrofolate interconversion in Fusarium phyllophilum

Class: One-carbon metabolism. Proteins placed by automatic annotation (unreviewed entries).

Member: glycine hydroxymethyltransferase (EC 2.1.2.1). Genes: FPHYL_8186 (A0A8H5JKF4), FPHYL_5269 (A0A8H5JX71), FPHYL_73 (A0A8H5NPZ1)
  (6R)-5,10-methylene-5,6,7,8-tetrahydrofolate + glycine + H2O = (6S)-5,6,7,8-tetrahydrofolate + L-serine [RHEA:15481]
Member: formate--tetrahydrofolate ligase (EC 6.3.4.3). Genes: FPHYL_3096 (A0A8H5K7Y0)
  (6S)-5,6,7,8-tetrahydrofolate + formate + ATP = (6R)-10-formyltetrahydrofolate + ADP + phosphate [RHEA:20221]
Other members. Genes: FPHYL_12208 (A0A8H5IN65), FPHYL_2431 (A0A8H5K930)
